A KEGG organism pathway
Organism: Neisseria dentiae (Prokaryotes > Bacteria > Betaproteobacteria > Neisseria)
The steps and any description are KEGG's general ones. This genome's genes are matched to them by orthology.

## Genes
mfd (H3L92_05370): transcription-repair coupling factor [K03723; EC 5.6.2.4]
uvrA (H3L92_03795): excinuclease ABC subunit UvrA [K03701]
uvrB (H3L92_03020): excinuclease ABC subunit [K03702]
uvrC (H3L92_00810): excinuclease ABC subunit UvrC [K03703]
H3L92_11665: UvrD-helicase domain-containing protein [K03657; EC 5.6.2.4]
polA (H3L92_12580): DNA polymerase I [K02335; EC 2.7.7.7]
ligA (H3L92_02055): NAD-dependent DNA ligase LigA [K01972; EC 6.5.1.2]

This pathway is Nucleotide excision repair - Neisseria dentiae.
KEGG pathway ndn03420
Class: Genetic Information Processing > Replication and repair
